# Novobiocin biosynthesis - Butyricimonas faecalis
KEGG pathway buy00401
Organism: Butyricimonas faecalis (Prokaryotes > Bacteria > Bacteroidota > Butyricimonas)
The steps and any description are KEGG's general ones. This genome's genes are matched to them by orthology.
Class: Metabolism > Biosynthesis of other secondary metabolites

[Reactions]
  L-Tyrosine <=> 3-(4-Hydroxyphenyl)pyruvate. L-Tyrosine + 2-Oxoglutarate <=> 3-(4-Hydroxyphenyl)pyruvate + L-Glutamate (R00734, EC 2.6.1.1, 2.6.1.9). Catalysed by aspartate aminotransferase: D8S85_09290, D8S85_13340; histidinol-phosphate aminotransferase: D8S85_08730, hisC (D8S85_20375).
